NAD(+) biosynthesis in Pyrococcus yayanosii CH1

Class: Cofactor biosynthesis. Proteins placed by automatic annotation (unreviewed entries).

Sub-pathway: NAD(+) from deamido-NAD(+) (ammonia route)
Step 1 of 1: NAD(+) synthase (EC 6.3.1.5). Genes: nadE (PYCH_16340, F8AH70)
  deamido-NAD(+) + NH4(+) + ATP = AMP + diphosphate + NAD(+) + H(+) [RHEA:21188]

Sub-pathway: NAD(+) from nicotinamide D-ribonucleotide
Step 1 of 1: nicotinamide-nucleotide adenylyltransferase (EC 2.7.7.1). Genes: PYCH_18770 (F8AIC9)
  beta-nicotinamide D-ribonucleotide + ATP + H(+) = diphosphate + NAD(+) [RHEA:21360]

Sub-pathway: iminoaspartate from L-aspartate (oxidase route)
Step 1 of 1: L-aspartate oxidase (EC 1.4.3.16). Genes: PYCH_17500 (F8AHN6)
  L-aspartate + O2 = iminosuccinate + H2O2 [RHEA:25876]

Sub-pathway: nicotinate D-ribonucleotide from nicotinate
Step 1 of 1: nicotinate phosphoribosyltransferase (EC 6.3.4.21). Genes: PYCH_14020 (F8AG18)
  5-phospho-alpha-D-ribose 1-diphosphate + nicotinate + ATP + H2O = nicotinate beta-D-ribonucleotide + ADP + phosphate + diphosphate [RHEA:36163]

Sub-pathway: quinolinate from iminoaspartate
Step 1 of 1: quinolinate synthase (EC 2.5.1.72). Genes: nadA (PYCH_12710, F8AFB0)
  iminosuccinate + dihydroxyacetone phosphate = quinolinate + phosphate + 2 H2O + H(+) [RHEA:25888]

Sub-pathway: nicotinate D-ribonucleotide from quinolinate
Step 1 of 1: nicotinate-nucleotide diphosphorylase (carboxylating) (EC 2.4.2.19). Genes: PYCH_12720 (F8AFB1)
  nicotinate beta-D-ribonucleotide + CO2 + diphosphate = quinolinate + 5-phospho-alpha-D-ribose 1-diphosphate + 2 H(+) [RHEA:12733]
